Glycogen biosynthesis in Vulgatibacter incomptus

Class: Glycan biosynthesis. Proteins placed by automatic annotation (unreviewed entries).

Member: glucose-1-phosphate adenylyltransferase (EC 2.7.7.27). Genes: glgC (AKJ08_0021, A0A0K1P950)
  alpha-D-glucose 1-phosphate + ATP + H(+) = ADP-alpha-D-glucose + diphosphate [RHEA:12120]
Member: starch synthase (EC 2.4.1.21). Genes: glgA (AKJ08_0027, A0A0K1P7Z6)
  [(1->4)-alpha-D-glucosyl](n) + ADP-alpha-D-glucose = [(1->4)-alpha-D-glucosyl](n+1) + ADP + H(+) [RHEA:18189]
